Adenosylcobalamin biosynthesis in Adhaeribacter soli

Class: Cofactor biosynthesis. Proteins placed by automatic annotation (unreviewed entries).

Sub-pathway: adenosylcobalamin from cob(II)yrinate a,c-diamide
Step 2 of 7: corrinoid adenosyltransferase (EC 2.5.1.17). Genes: F0P94_04950 (A0A5N1J212)
  2 cob(II)alamin + reduced [electron-transfer flavoprotein] + 2 ATP = 2 adenosylcob(III)alamin + 2 triphosphate + oxidized [electron-transfer flavoprotein] + 3 H(+) [RHEA:28671]
  2 cob(II)yrinate a,c diamide + reduced [electron-transfer flavoprotein] + 2 ATP = 2 adenosylcob(III)yrinate a,c-diamide + 2 triphosphate + oxidized [electron-transfer flavoprotein] + 3 H(+) [RHEA:11528]
